MapMan bin: Cell cycle organisation > mitosis and meiosis > sister chromatid separation > cohesin loading > SCC2-SCC4 adherin complex
Species: Brassica oleracea
Database: MapMan bin assignment (PLAZA 5.0)
Identifier: 13.3.4.2.1
Parent bin: Cell cycle organisation > mitosis and meiosis > sister chromatid separation > cohesin loading
Child terms with annotated genes: Cell cycle organisation > mitosis and meiosis > sister chromatid separation > cohesin loading > SCC2-SCC4 adherin complex > adherin (SCC2) (3); Cell cycle organisation > mitosis and meiosis > sister chromatid separation > cohesin loading > SCC2-SCC4 adherin complex > adherin (SCC4) (1)

Cell cycle organisation > mitosis and meiosis > sister chromatid separation > cohesin loading > SCC2-SCC4 adherin complex > adherin (SCC2) (3):
- BolC2t06707H
- BolC9t58997H
- BolC9t59004H

Cell cycle organisation > mitosis and meiosis > sister chromatid separation > cohesin loading > SCC2-SCC4 adherin complex > adherin (SCC4) (1):
- BolC9t56942H
